Thiamine diphosphate biosynthesis in Pomacea canaliculata

Class: Cofactor biosynthesis. Proteins placed by automatic annotation (unreviewed entries).

Sub-pathway: thiamine diphosphate from thiamine
Step 1 of 1: thiamine diphosphokinase (EC 2.7.6.2). Genes: C0Q70_04119 (A0A2T7PUM1)
  thiamine + ATP = thiamine diphosphate + AMP + H(+) [RHEA:11576]
  thiamine + UTP = thiamine diphosphate + UMP + H(+) [RHEA:79423]
